Acetyl-CoA biosynthesis in Prosthecomicrobium pneumaticum

Class: Metabolic intermediate biosynthesis. Proteins placed by automatic annotation (unreviewed entries).

Sub-pathway: acetyl-CoA from acetate
Step 1 of 2: acetate kinase (EC 2.7.2.1). Genes: ackA (GGQ63_001972, A0A7W9L1S2)
  acetate + ATP = acetyl phosphate + ADP [RHEA:11352]
